Protein ubiquitination in Rhinopomastus cyanomelas

Class: Protein modification. Proteins placed by automatic annotation (unreviewed entries).

Member: small monomeric GTPase (EC 3.6.5.2). Genes: Rab40b (RHICYA_R02686, A0A7L1MV09), Rab40c (RHICYA_R03784, A0A7L1NFC6)
  GTP + H2O = GDP + phosphate + H(+) [RHEA:19669]
Member: non-specific serine/threonine protein kinase (EC 2.7.11.1). Genes: Dcaf1 (RHICYA_R00775, A0A7L1N687)
  L-threonyl-[protein] + ATP = O-phospho-L-threonyl-[protein] + ADP + H(+) [RHEA:46608]
  L-seryl-[protein] + ATP = O-phospho-L-seryl-[protein] + ADP + H(+) [RHEA:17989]
Other members. Genes: Dtx3l_0 (RHICYA_R12644, A0A7L1MV06), Uba1 (RHICYA_R04341, A0A7L1MWM7), Asb14 (RHICYA_R00769, A0A7L1MXB1), Huwe1 (RHICYA_R15215, A0A7L1MYI3), Sh3rf1 (RHICYA_R04240, A0A7L1MYI7), Uhrf1 (RHICYA_R11409, A0A7L1MZ47), Rad18 (RHICYA_R06654, A0A7L1N0H1), Rnf185 (RHICYA_R09045, A0A7L1N179), Klhl22 (RHICYA_R09060, A0A7L1N183), Cish (RHICYA_R14895, A0A7L1N1C5), Fbxo43 (RHICYA_R03288, A0A7L1N1Q8), Smurf2 (RHICYA_R09267, A0A7L1N3I9), Tulp4 (RHICYA_R14018, A0A7L1N3Y9), Cblb (RHICYA_R14937, A0A7L1N439), Nedd4l (RHICYA_R06514, A0A7L1N4S6), Smurf1 (RHICYA_R12383, A0A7L1N4X9), Mib1 (RHICYA_R13842, A0A7L1N511), Fbxo45 (RHICYA_R06153, A0A7L1N573), Prpf19 (RHICYA_R11588, A0A7L1N5H6), Cul4b (RHICYA_R08767, A0A7L1N5Q9), Fbxo5 (RHICYA_R10131, A0A7L1N5Y0), Spsb1 (RHICYA_R11891, A0A7L1N642), Asb15 (RHICYA_R08503, A0A7L1N6C3), Asb5 (RHICYA_R05558, A0A7L1N796), Fbxo31 (RHICYA_R04683, A0A7L1N829), Klhl21 (RHICYA_R02038, A0A7L1N855), Rnf166 (RHICYA_R04692, A0A7L1N8A3), Rbck1 (RHICYA_R15359, A0A7L1N8M8), Ube4b (RHICYA_R13663, A0A7L1N9E0), Dcaf13 (RHICYA_R02549, A0A7L1N9P9), Ubac1 (RHICYA_R00898, A0A7L1NA49), Rnf2 (RHICYA_R09740, A0A7L1NA56), Socs5 (RHICYA_R09508, A0A7L1NAR3), Ube4a (RHICYA_R12374, A0A7L1NB58), Znrf3 (RHICYA_R14681, A0A7L1NBB5), Fbxo32 (RHICYA_R14610, A0A7L1NBD0), Asb6 (RHICYA_R00318, A0A7L1NBK5), Asb10 (RHICYA_R01630, A0A7L1NC47), Uba6 (RHICYA_R03122, A0A7L1NC53), Asb3 (RHICYA_R02207, A0A7L1NCF1), Keap1 (RHICYA_R07503, A0A7L1NCP4), Socs3 (RHICYA_R12290, A0A7L1ND47), Rnf138 (RHICYA_R14319, A0A7L1ND92), Herc2 (RHICYA_R11325, A0A7L1NDC6), Asb4 (RHICYA_R05355, A0A7L1NF73), Rnf152 (RHICYA_R10462, A0A7L1NFC2), Cbl (RHICYA_R05245, A0A7L1NFQ0), Klhl15 (RHICYA_R14591, A0A7L1NFY1), Spsb4 (RHICYA_R13317, A0A7L1NGD2), Asb2 (RHICYA_R03693, A0A7L1NGE3), Ddb1 (RHICYA_R05454, A0A7L1NIH6), Spop (RHICYA_R05142, A0A7L1NIL3), Cbll1 (RHICYA_R02441, A0A7L1NJ02), Prkn (RHICYA_R11148, A0A7L1NK09), Rnf146 (RHICYA_R09892, A0A7L1NKP7), Cul1 (RHICYA_R08953, A0A7L1NKQ5), Anapc2 (RHICYA_R13634, A0A7L1NKT3), Traf6 (RHICYA_R03648, A0A7L1NKZ4), Rnf182_0 (RHICYA_R06336, A0A7L1NM93), Ltn1_0 (RHICYA_R07983, A0A7L1NMM4), Asb1 (RHICYA_R12920, A0A7L1NMR6), Wsb1 (RHICYA_R12497, A0A7L1NN91), Neurl2 (RHICYA_R13948, A0A7L1NNC1), Dtx4 (RHICYA_R03482, A0A7L1NNC3), March4 (RHICYA_R14838, A0A7L1NNG0), Rnf40 (RHICYA_R06781, A0A7L1NNI6), Dtx1 (RHICYA_R12467, A0A7L1NNV3), Rnf43 (RHICYA_R05307, A0A7L1NP52), Mkrn1_0 (RHICYA_R14370, A0A7L1NPC6), Ltn1_1 (RHICYA_R07984, A0A7L1NPE6), Siah3 (RHICYA_R02352, A0A7L1NPJ3), Hectd1 (RHICYA_R06634, A0A7L1NQ29), Siah1 (RHICYA_R06497, A0A7L1NQD4), March11 (RHICYA_R06927, A0A7L1NQQ3), Asb13 (RHICYA_R06582, A0A7L1NR32), Klhl3 (RHICYA_R14727, A0A7L1NR82), Rnf20 (RHICYA_R08762, A0A7L1NRA0), Wsb2 (RHICYA_R12463, A0A7L1NRR7), Socs4 (RHICYA_R00964, A0A7L1NRW9), Trip12 (RHICYA_R14395, A0A7L1NS99), Rnf2a (RHICYA_R13298, A0A7L1NSJ2), Tiparp (RHICYA_R12962, A0A7L1NSU8), Nedd4 (RHICYA_R07070, A0A7L1NTL9), Asb11 (RHICYA_R11384, A0A7L1NTV7), Fbxo25 (RHICYA_R11864, A0A7L1NUA2), Asb9 (RHICYA_R11383, A0A7L1NUA4), Ifi35_1 (RHICYA_R15794, A0A7L1NUS7), Cul3 (RHICYA_R12754, A0A7L1NUU2), Dtx3 (RHICYA_R15239, A0A7L1NUV2), Ubr2 (RHICYA_R13079, A0A7L1NV74), Klhl25 (RHICYA_R04102, A0A7L1NVE4), Asb18 (RHICYA_R08636, A0A7L1NVT2), Rnf114 (RHICYA_R08567, A0A7L1NVW3), Klhl36 (RHICYA_R03150, A0A7L1NWH6), Socs7 (RHICYA_R04252, A0A7L1NWM3), Sh3rf3 (RHICYA_R02738, A0A7L1NWR9), Socs6 (RHICYA_R06015, A0A7L1NWT3), Socs2 (RHICYA_R06758, A0A7L1NWY6), Uhrf2 (RHICYA_R14889, A0A7L1NXB7), Socs1_1 (RHICYA_R06848, A0A7L1NY23), Dtx3l_1 (RHICYA_R08193, A0A7L1NYE5), Asb7 (RHICYA_R04808, A0A7L1NYI0), Dtx2 (RHICYA_R11246, A0A7L1NYT1), Rnf182_1 (RHICYA_R00620, A0A7L1NZ81), Klhl17 (RHICYA_R02056, A0A7L1NZF8), Cul4a (RHICYA_R13821, A0A7L1NZM9), Siah2 (RHICYA_R00156, A0A7L1NZV3), Asb12 (RHICYA_R05656, A0A7L1P0Y5), Kctd21 (RHICYA_R08997, A0A7L1P138), Anapc16 (RHICYA_R06563, A0A7L1P1J6), Mylip (RHICYA_R05816, A0A7L1P1R9), Spsb3 (RHICYA_R00530, A0A7L1P2J7)
